# Monobactam biosynthesis - Achromobacter denitrificans
KEGG pathway adt00261
Organism: Achromobacter denitrificans (Prokaryotes > Bacteria > Betaproteobacteria > Achromobacter)
Projected from a reference pathway through KEGG orthologs, so not all of it need apply to this organism.
Class: Metabolism > Biosynthesis of other secondary metabolites

[Reactions]
L-Aspartate => 4-Phospho-L-aspartate. ATP + L-Aspartate <=> ADP + 4-Phospho-L-aspartate (R00480, EC 2.7.2.4). Catalysed by aspartate kinase: APT56_20235.
Sulfate => Adenylyl sulfate. ATP + Sulfate <=> Diphosphate + Adenylyl sulfate (R00529, EC 2.7.7.4). Catalysed by sulfate adenylyltransferase subunit 1: APT56_07700; sulfate adenylyltransferase subunit 2: APT56_07695.
Pyruvate + L-Aspartate 4-semialdehyde => (2S,4S)-4-Hydroxy-2,3,4,5-tetrahydrodipicolinate. L-Aspartate 4-semialdehyde + Pyruvate <=> (2S,4S)-4-Hydroxy-2,3,4,5-tetrahydrodipicolinate + H2O (R10147, EC 4.3.3.7). Catalysed by 4-hydroxy-tetrahydrodipicolinate synthase: APT56_05670, APT56_05840, APT56_20480, APT56_23860, APT56_25735, APT56_27475.
(2S,4S)-4-Hydroxy-2,3,4,5-tetrahydrodipicolinate => 2,3,4,5-Tetrahydrodipicolinate. 2,3,4,5-Tetrahydrodipicolinate + NAD+ + H2O <=> (2S,4S)-4-Hydroxy-2,3,4,5-tetrahydrodipicolinate + NADH + H+ (R04198, EC 1.17.1.8). Catalysed by 4-hydroxy-tetrahydrodipicolinate reductase: APT56_05545.
(2S,4S)-4-Hydroxy-2,3,4,5-tetrahydrodipicolinate => 2,3,4,5-Tetrahydrodipicolinate. 2,3,4,5-Tetrahydrodipicolinate + NADP+ + H2O <=> (2S,4S)-4-Hydroxy-2,3,4,5-tetrahydrodipicolinate + NADPH + H+ (R04199, EC 1.17.1.8). Catalysed by 4-hydroxy-tetrahydrodipicolinate reductase: APT56_05545.

[Other genes on the map]
APT56_09795: aspartate-semialdehyde dehydrogenase [K00133; EC 1.2.1.11]
APT56_13055: dihydrodipicolinate synthase family protein [K21062; EC 3.5.4.22]
